UMP biosynthesis via de novo pathway in Botryobasidium botryosum FD-172 SS1

Class: Pyrimidine metabolism. Proteins placed by automatic annotation (unreviewed entries).

Sub-pathway: (S)-dihydroorotate from bicarbonate
Step 2 of 3: aspartate carbamoyltransferase (EC 2.1.3.2); carbamoyl-phosphate synthase (glutamine-hydrolyzing) (EC 6.3.5.5); dihydroorotase (EC 3.5.2.3); carbamoyl-phosphate synthase (ammonia) (EC 6.3.4.16); glutaminase (EC 3.5.1.2). Genes: BOTBODRAFT_116789 (A0A067M4W2)
  carbamoyl phosphate + L-aspartate = N-carbamoyl-L-aspartate + phosphate + H(+) [RHEA:20013]
  hydrogencarbonate + L-glutamine + 2 ATP + H2O = carbamoyl phosphate + L-glutamate + 2 ADP + phosphate + 2 H(+) [RHEA:18633]
  (S)-dihydroorotate + H2O = N-carbamoyl-L-aspartate + H(+) [RHEA:24296]
  hydrogencarbonate + NH4(+) + 2 ATP = carbamoyl phosphate + 2 ADP + phosphate + 2 H(+) [RHEA:18029]
  L-glutamine + H2O = L-glutamate + NH4(+) [RHEA:15889]

Sub-pathway: orotate from (S)-dihydroorotate (quinone route)
Step 1 of 1: dihydroorotate dehydrogenase (quinone) (EC 1.3.5.2). Genes: BOTBODRAFT_34993 (A0A067MK38)
  (S)-dihydroorotate + a quinone = orotate + a quinol [RHEA:30187]

Sub-pathway: UMP from orotate
Step 2 of 2: orotidine-5'-phosphate decarboxylase (EC 4.1.1.23). Genes: BOTBODRAFT_151636 (A0A067N1C9)
  orotidine 5'-phosphate + H(+) = UMP + CO2 [RHEA:11596]

Not placed at a step:
Other members. Genes: BOTBODRAFT_115697 (A0A067M410), BOTBODRAFT_202232 (A0A067N0A4), BOTBODRAFT_26742 (A0A067NAB4)
